Cell cycle organisation > mitosis and meiosis > meiotic recombination > meiotic double strand break initiation > accessory protein (PRD3/PAIR1)
Utricularia gibba, MapMan bin assignment (PLAZA 5.0)

Identifier: 13.3.5.2.4
Parent bin: Cell cycle organisation > mitosis and meiosis > meiotic recombination > meiotic double strand break initiation

Genes assigned to this bin (1):
- unitig_26.g9738
